Phytohormone action > brassinosteroid > perception and signal transduction > receptor complex > receptor protein kinase (BRI/BRL)
Miscanthus sinensis, MapMan bin assignment (PLAZA 5.0)

Identifier: 11.3.2.1.1
Parent bin: Phytohormone action > brassinosteroid > perception and signal transduction > receptor complex

Genes assigned to this bin (6):
Misin13G078900, MisinT396900, Misin03G131500, Misin04G146200, Misin05G255400, Misin01G257400
